A KEGG organism pathway
Organism: Rhizobium tumorigenes (Prokaryotes > Bacteria > Alphaproteobacteria > Rhizobium)
Projected from a reference pathway through KEGG orthologs, so not all of it need apply to this organism.

## Reaction sequence 1 (genes listed for only part of it)
Step 1: GTP => 2,5-Diamino-6-(5-phospho-D-ribosylamino)pyrimidin-4(3H)-one. GTP + 4 H2O <=> Formate + 2,5-Diamino-6-(5-phospho-D-ribosylamino)pyrimidin-4(3H)-one + 2 Orthophosphate (R00425, EC 3.5.4.25). Catalysed by 3,4-dihydroxy 2-butanone 4-phosphate synthase / GTP cyclohydrolase II: ribB (PR017_02320).
Step 2: 2,5-Diamino-6-(5-phospho-D-ribosylamino)pyrimidin-4(3H)-one => 5-Amino-6-(5'-phosphoribosylamino)uracil. 2,5-Diamino-6-(5-phospho-D-ribosylamino)pyrimidin-4(3H)-one + H2O <=> 5-Amino-6-(5'-phosphoribosylamino)uracil + Ammonia (R03459, EC 3.5.4.26). Catalysed by diaminohydroxyphosphoribosylaminopyrimidine deaminase / 5-amino-6-(5-phosphoribosylamino)uracil reductase: ribD (PR017_04620).
Step 3: 5-Amino-6-(5'-phosphoribosylamino)uracil => 5-Amino-6-(5'-phospho-D-ribitylamino)uracil. 5-Amino-6-(5'-phospho-D-ribitylamino)uracil + NADP+ <=> 5-Amino-6-(5'-phosphoribosylamino)uracil + NADPH + H+ (R03458, EC 1.1.1.193). Catalysed by diaminohydroxyphosphoribosylaminopyrimidine deaminase / 5-amino-6-(5-phosphoribosylamino)uracil reductase: ribD.
Step 4: 5-Amino-6-(5'-phospho-D-ribitylamino)uracil => 5-Amino-6-(1-D-ribitylamino)uracil. Reaction R07280. No gene is listed for this step.
Step 5: New starting compound: D-Ribulose 5-phosphate => L-3,4-Dihydroxybutan-2-one 4-phosphate. D-Ribulose 5-phosphate <=> L-3,4-Dihydroxybutan-2-one 4-phosphate + Formate (R07281, EC 4.1.99.12). Catalysed by 3,4-dihydroxy 2-butanone 4-phosphate synthase / GTP cyclohydrolase II: ribB.
Step 6: 5-Amino-6-(1-D-ribitylamino)uracil + L-3,4-Dihydroxybutan-2-one 4-phosphate => 6,7-Dimethyl-8-(D-ribityl)lumazine. 5-Amino-6-(1-D-ribitylamino)uracil + L-3,4-Dihydroxybutan-2-one 4-phosphate <=> 6,7-Dimethyl-8-(D-ribityl)lumazine + 2 H2O + Orthophosphate (R04457, EC 2.5.1.78). Catalysed by 6,7-dimethyl-8-ribityllumazine synthase: ribH (PR017_04645), PR017_09480.
Step 7: 6,7-Dimethyl-8-(D-ribityl)lumazine => Riboflavin. 2 6,7-Dimethyl-8-(D-ribityl)lumazine <=> Riboflavin + 5-Amino-6-(1-D-ribitylamino)uracil (R00066, EC 2.5.1.9). Catalysed by riboflavin synthase: PR017_04625.
Step 8: Riboflavin => FMN. ATP + Riboflavin <=> ADP + FMN (R00549, EC 2.7.1.26). Catalysed by riboflavin kinase / FMN adenylyltransferase: PR017_01825.
Step 9: FMN => FAD. ATP + FMN <=> Diphosphate + FAD (R00161, EC 2.7.7.2). Catalysed by riboflavin kinase / FMN adenylyltransferase: PR017_01825.

## Further reactions
FMN => Riboflavin. FMN + H2O <=> Riboflavin + Orthophosphate (R00548, EC 3.1.3.2). Catalysed by 4-phytase / acid phosphatase: PR017_00875; acid phosphatase (class A): PR017_05590.
Reduced FMN => Dimethylbenzimidazole. Reduced FMN + Oxygen <=> Dimethylbenzimidazole + D-Erythrose 4-phosphate + H2O (R09083, EC 1.13.11.79). Catalysed by 5,6-dimethylbenzimidazole synthase: bluB (PR017_07830).

The pathway described above: Riboflavin metabolism - Rhizobium tumorigenes
KEGG pathway rtu00740
Class: Metabolism > Metabolism of cofactors and vitamins
